Organism: Burhinus bistriatus. Proteins placed by automatic annotation (unreviewed entries).

Sub-pathway: CDP-diacylglycerol from sn-glycerol 3-phosphate
Step 3 of 3: phosphatidate cytidylyltransferase (EC 2.7.7.41). Genes: Cds1 (BURBIS_R14331, A0A7K4SXH2)
  a 1,2-diacyl-sn-glycero-3-phosphate + CTP + H(+) = a CDP-1,2-diacyl-sn-glycerol + diphosphate [RHEA:16229]
  1-octadecanoyl-2-(9Z,12Z-octadecadienoyl)-sn-glycero-3-phosphate + CTP + H(+) = 1-octadecanoyl-2-(9Z,12Z-octadecadienoyl)-sn-glycero-3-cytidine-5'-diphosphate + diphosphate [RHEA:45660]
  1-hexadecanoyl-2-(5Z,8Z,11Z,14Z-eicosatetraenoyl)-sn-glycero-3-phosphate + CTP + H(+) = 1-hexadecanoyl-2-(5Z,8Z,11Z,14Z-eicosatetraenoyl)-sn-glycero-3-cytidine-5'-diphosphate + diphosphate [RHEA:45652]
  1,2-di-(9Z-octadecenoyl)-sn-glycero-3-phosphate + CTP + H(+) = 1,2-di-(9Z-octadecenoyl)-sn-glycero-3-cytidine-5'-diphosphate + diphosphate [RHEA:45676]
  1,2-di-(5Z,8Z,11Z,14Z)-eicosatetraenoyl-sn-glycero-3-phosphate + CTP + H(+) = 1,2-di-(5Z,8Z,11Z,14Z-eicosatetraenoyl)-sn-glycero-3-cytidine-5'-diphosphate + diphosphate [RHEA:45656]
  1-octadecanoyl-2-(9Z-octadecenoyl)-sn-glycero-3-phosphate + CTP + H(+) = 1-octadecanoyl-2-(9Z-octadecenoyl)-sn-glycero-3-cytidine-5'-diphosphate + diphosphate [RHEA:45664]
  1,2-di-(9Z,12Z-octadecadienoyl)-sn-glycero-3-phosphate + CTP + H(+) = 1,2-di-(9Z,12Z-octadecadienoyl)-sn-glycero-3-cytidine-5'-diphosphate + diphosphate [RHEA:45672]
  1-octadecanoyl-2-(4Z,7Z,10Z,13Z,16Z,19Z-docosahexaenoyl)-sn-glycero-3-phosphate + CTP + H(+) = 1-octadecanoyl-2-(4Z,7Z,10Z,13Z,16Z,19Z-docosahexaenoyl)-sn-glycero-3-cytidine-5'-diphosphate + diphosphate [RHEA:45668]
  1-octadecanoyl-2-(5Z,8Z,11Z,14Z-eicosatetraenoyl)-sn-glycero-3-phosphate + CTP + H(+) = 1-octadecanoyl-2-(5Z,8Z,11Z,14Z-eicosatetraenoyl)-sn-glycero-3-cytidine-5'-diphosphate + diphosphate [RHEA:45648]
Step 3 of 3: phosphatidate cytidylyltransferase (EC 2.7.7.41). Genes: Cds2 (BURBIS_R05362, A0A7K4SP35)
  a 1,2-diacyl-sn-glycero-3-phosphate + CTP + H(+) = a CDP-1,2-diacyl-sn-glycerol + diphosphate [RHEA:16229]
  1-octadecanoyl-2-(9Z-octadecenoyl)-sn-glycero-3-phosphate + CTP + H(+) = 1-octadecanoyl-2-(9Z-octadecenoyl)-sn-glycero-3-cytidine-5'-diphosphate + diphosphate [RHEA:45664]
  1-hexadecanoyl-2-(5Z,8Z,11Z,14Z-eicosatetraenoyl)-sn-glycero-3-phosphate + CTP + H(+) = 1-hexadecanoyl-2-(5Z,8Z,11Z,14Z-eicosatetraenoyl)-sn-glycero-3-cytidine-5'-diphosphate + diphosphate [RHEA:45652]
  1,2-di-(9Z,12Z-octadecadienoyl)-sn-glycero-3-phosphate + CTP + H(+) = 1,2-di-(9Z,12Z-octadecadienoyl)-sn-glycero-3-cytidine-5'-diphosphate + diphosphate [RHEA:45672]
  1,2-di-(5Z,8Z,11Z,14Z)-eicosatetraenoyl-sn-glycero-3-phosphate + CTP + H(+) = 1,2-di-(5Z,8Z,11Z,14Z-eicosatetraenoyl)-sn-glycero-3-cytidine-5'-diphosphate + diphosphate [RHEA:45656]
  1-octadecanoyl-2-(9Z,12Z-octadecadienoyl)-sn-glycero-3-phosphate + CTP + H(+) = 1-octadecanoyl-2-(9Z,12Z-octadecadienoyl)-sn-glycero-3-cytidine-5'-diphosphate + diphosphate [RHEA:45660]
  1-octadecanoyl-2-(5Z,8Z,11Z,14Z-eicosatetraenoyl)-sn-glycero-3-phosphate + CTP + H(+) = 1-octadecanoyl-2-(5Z,8Z,11Z,14Z-eicosatetraenoyl)-sn-glycero-3-cytidine-5'-diphosphate + diphosphate [RHEA:45648]
  1-octadecanoyl-2-(4Z,7Z,10Z,13Z,16Z,19Z-docosahexaenoyl)-sn-glycero-3-phosphate + CTP + H(+) = 1-octadecanoyl-2-(4Z,7Z,10Z,13Z,16Z,19Z-docosahexaenoyl)-sn-glycero-3-cytidine-5'-diphosphate + diphosphate [RHEA:45668]
  1,2-di-(9Z-octadecenoyl)-sn-glycero-3-phosphate + CTP + H(+) = 1,2-di-(9Z-octadecenoyl)-sn-glycero-3-cytidine-5'-diphosphate + diphosphate [RHEA:45676]

Not placed at a step:
Other members. Genes: Tamm41 (BURBIS_R02461, A0A7K4SL54)

Pathway: CDP-diacylglycerol biosynthesis (phospholipid metabolism) in Burhinus bistriatus.
